A KEGG organism pathway
Organism: Corallococcus coralloides (Prokaryotes > Bacteria > Myxococcota > Corallococcus)
The steps and any description are KEGG's general ones. This genome's genes are matched to them by orthology.

Genes
- cusC (COCOR_00165): HAE1 family efflux transporter outer membrane efflux protein [K12340]
- COCOR_01795: outer membrane efflux protein [K12340]
- COCOR_02756: HAE1 family efflux transporter outer membrane efflux protein [K12340]
- tolC (COCOR_03778): outer membrane efflux protein [K12340]
- COCOR_04079: efflux transporter, outer membrane efflux protein [K12340]
- COCOR_04258: hypothetical protein [K12340]
- COCOR_07088: outer membrane efflux protein [K12340]
- tolC1 (COCOR_07816): outer membrane efflux protein [K12340]
- yscJ (COCOR_05639): YscJ/HrcJ family type III secretion apparatus lipoprotein [K03222]
- nolT (COCOR_06143): YscJ/FliF family type III secretion lipoprotein [K03222]
- fliP (COCOR_05631): type III secretion system protein [K03226]
- fliP1 (COCOR_06139): type III secretion system protein [K03226]
- COCOR_06137: FliR/MopE/SpaR family exporter [K03228]
- yscU (COCOR_06136): FlhB/HrpN/YscU/SpaS family type III secretion protein [K03229]
- lcrD (COCOR_05618): type III secretion protein LcrD/AscV [K03230]
- lcrD1 (COCOR_06135): FHIPEP family type III secretion protein [K03230]
- yscN (COCOR_05636): FliI/YscN family ATPase [K03224; EC 7.4.2.8]
- COCOR_06141: type III secretion system apparatus protein YscQ/HrcQ [K03225]
- COCOR_05637: FliH family protein [K03223]
- gspD (COCOR_05575): general secretion pathway protein D [K02453]
- COCOR_03204: general secretion pathway protein C [K02452]
- gspC (COCOR_05574): general secretion pathway protein C [K02452]
- gspF (COCOR_05577): general secretion pathway protein F [K02455]
- gspG (COCOR_05579): general secretion pathway protein G [K02456]
- COCOR_05580: hypothetical protein [K02456]
- epsG (COCOR_07112): general secretion pathway protein G [K02456]
- COCOR_07113: general secretion pathway protein G [K02456]
- COCOR_07986: GspG family general secretion pathway protein [K02456]
- COCOR_05581: prepilin-type N-terminal cleavage/methylation domain-containing protein [K02457]
- gspJ (COCOR_05583): general secretion pathway protein J [K02459]
- gspK (COCOR_05584): putative general secretory pathway protein K [K02460]
- gspL (COCOR_05585): putative general secretion pathway protein L [K02461]
- COCOR_05586: hypothetical protein [K02462]
- xpsE (COCOR_05386): type II secretion system protein E [K02454; EC 7.4.2.8]
- gspE (COCOR_05576): general secretion pathway protein F [K02454; EC 7.4.2.8]
- epsE (COCOR_06375): general secretion pathway protein E [K02454; EC 7.4.2.8]
- secD (COCOR_02706): protein-export membrane protein SecD [K03072]
- secF (COCOR_02707): protein-export membrane protein SecF [K03074]
- COCOR_04972: hypothetical protein [K03073]
- secG (COCOR_05243): preprotein translocase subunit SecG [K03075]
- secY (COCOR_03063): preprotein translocase subunit SecY [K03076]
- yajC (COCOR_02705): preprotein translocase subunit YajC [K03210]
- oxaA (COCOR_08097): inner membrane protein [K03217]
- secA (COCOR_02222): preprotein translocase subunit SecA [K03070; EC 7.4.2.8]
- ftsY (COCOR_06228): signal recognition particle-docking protein FtsY [K03110]
- ffh (COCOR_02571): signal recognition particle protein [K03106; EC 3.6.5.4]
- tatA (COCOR_05102): twin arginine-targeting protein translocase [K03116]
- COCOR_06321: MttA/Hcf106 family domain-containing protein [K03116]
- tatB (COCOR_06429): putative twin-arginine translocation protein TatB [K03117]
- tatC (COCOR_06428): putative Sec-independent protein translocase TatC [K03118]
- COCOR_04149: hypothetical protein [K11892]

This pathway is Bacterial secretion system - Corallococcus coralloides.
KEGG pathway ccx03070
Class: Environmental Information Processing > Membrane transport

Gram-negative bacteria secrete a wide range of proteins whose functions include biogenesis of organelles, such as pilli and flagella, nutrient acquisition, virulence, and efflux of drugs and other toxins. Six distinct secretion systems have been shown to mediate protein export through the inner and outer membranes of Gram-negative bacteria. These pathways are highly conserved throughout the Gram-negative bacterial species. In Gram-positive bacteria, secreted proteins are commonly translocated across the single membrane by the Sec pathway or the two-arginine (Tat) pathway.
